Organism: Mus musculus
Source: Rat Genome Database disease ontology annotations
Evidence codes: ISO sequence orthology

Genes annotated directly (1):
- Clcnkb (chloride channel, voltage-sensitive Kb): ISO from ClinVar PMID:1090615

Disease: Bartter Syndrome Type 3, with Hypocalciuria
Identifier: DOID:9007758
Parent terms: is a Bartter disease type 3
